Cell wall organisation > hemicellulose > arabinogalactan > modification
Carica papaya, MapMan bin assignment (PLAZA 5.0)

Identifier: 21.2.5.2
Parent bin: Cell wall organisation > hemicellulose > arabinogalactan
Child terms with annotated genes: Cell wall organisation > hemicellulose > arabinogalactan > modification > beta-1,3-galactosidase (GH43) (2)

Cell wall organisation > hemicellulose > arabinogalactan > modification > beta-1,3-galactosidase (GH43) (2):
Cpa.g.sc6.15, Cpa.g.sc6.16
